Organism: Listeria monocytogenes EGD-e, genome GCF_000196035.1 (Bacilli); 9 of 13 orthologous groups of one pathway present.

- PanB, Ketopantoate hydroxymethyltransferase (COG0413; EC 2.1.2.11): lmo1902 (NP_465426.1, 277 aa)
  (6R)-5,10-methylene-5,6,7,8-tetrahydrofolate + 3-methyl-2-oxobutanoate + H2O = 2-dehydropantoate + (6S)-5,6,7,8-tetrahydrofolate
- PanE, Ketopantoate reductase (COG1893; EC 1.1.1.169): lmo2046 (NP_465570.1, 297 aa)
  (R)-pantoate + NADP(+) = 2-dehydropantoate + NADPH + H(+)
- PanD, Aspartate 1-decarboxylase (COG0853; EC 4.1.1.11): lmo1900 (NP_465424.1, 127 aa)
  L-aspartate + H(+) = beta-alanine + CO2
- GadA, Aspartate 1-decarboxylase (COG0076; EC 4.1.1.11): lmo0447 (NP_463976.1, 462 aa), lmo2363 (NP_465886.1, 464 aa), lmo2434 (NP_465957.1, 467 aa)
  L-aspartate + H(+) = beta-alanine + CO2
- PanC, Pantothenate synthetase (pantoate--beta-alanine ligase, AMP-forming) (COG0414; EC 6.3.2.1): lmo1901 (NP_465425.1, 285 aa)
  (R)-pantoate + beta-alanine + ATP = (R)-pantothenate + AMP + diphosphate + H(+)
- CoaA, Pantothenate kinase (COG1072; EC 2.7.1.33): lmo0922 (NP_464448.1, 306 aa)
  (R)-pantothenate + ATP = (R)-4'-phosphopantothenate + ADP + H(+)
- CoaBC, Phosphopantothenoylcysteine synthetase (COG0452; EC 4.1.1.36;EC 6.3.2.5): lmo1825 (NP_465350.1, 399 aa)
  N-[(R)-4-phosphopantothenoyl]-L-cysteine + H(+) = (R)-4'-phosphopantetheine + CO2; (R)-4'-phosphopantothenate + L-cysteine + CTP = N-[(R)-4-phosphopantothenoyl]-L-cysteine + CMP + diphosphate + H(+)
- CoaD, Phosphopantetheine adenylyltransferase (COG0669; EC 2.7.7.3): lmo2052 (NP_465576.1, 160 aa)
  (R)-4'-phosphopantetheine + ATP + H(+) = 3'-dephospho-CoA + diphosphate
- CoaE, Dephospho-CoA kinase (COG0237; EC 2.7.1.24): lmo1563 (NP_465088.1, 200 aa)
  3'-dephospho-CoA + ATP = ADP + CoA + H(+)
Not found in this genome: aPPS (COG1701), PanK (COG5146), PoK (COG1829), CAB4 (COG1019)

Pathway or system: Pantothenate/CoA biosynthesis.
